MapMan bin: Lipid metabolism > glycerolipid biosynthesis > phosphatidylcholine
Species: Avicennia marina
Database: MapMan bin assignment (PLAZA 5.0)
Identifier: 5.2.5
Parent bin: Lipid metabolism > glycerolipid biosynthesis
Child terms with annotated genes: Lipid metabolism > glycerolipid biosynthesis > phosphatidylcholine > phospho-base N-methyltransferase (3); Lipid metabolism > glycerolipid biosynthesis > phosphatidylcholine > phosphotidyl-base N-methyltransferase (1); Lipid metabolism > glycerolipid biosynthesis > phosphatidylcholine > CTP:phosphorylcholine cytidylyltransferase (2); Lipid metabolism > glycerolipid biosynthesis > phosphatidylcholine > aminoalcohol phosphotransferase (1); Lipid metabolism > glycerolipid biosynthesis > phosphatidylcholine > choline homeostasis (8); Lipid metabolism > glycerolipid biosynthesis > phosphatidylcholine > acyl-CoA:lysophosphatidylcholine acyltransferase (2); Lipid metabolism > glycerolipid biosynthesis > phosphatidylcholine > phosphatidylcholine:diacylglycerol cholinephosphotransferase (PDCT) (1)

Lipid metabolism > glycerolipid biosynthesis > phosphatidylcholine > phospho-base N-methyltransferase (3):
MSTRG.22934, MSTRG.4577, MSTRG.9300

Lipid metabolism > glycerolipid biosynthesis > phosphatidylcholine > phosphotidyl-base N-methyltransferase (1):
- MSTRG.4677

Lipid metabolism > glycerolipid biosynthesis > phosphatidylcholine > CTP:phosphorylcholine cytidylyltransferase (2):
MSTRG.14876, MSTRG.6597

Lipid metabolism > glycerolipid biosynthesis > phosphatidylcholine > aminoalcohol phosphotransferase (1):
MSTRG.2280

Lipid metabolism > glycerolipid biosynthesis > phosphatidylcholine > choline homeostasis (8):
MSTRG.10996, MSTRG.16309, MSTRG.22600, MSTRG.24934, MSTRG.4763, MSTRG.6045, MSTRG.7562, MSTRG.974

Lipid metabolism > glycerolipid biosynthesis > phosphatidylcholine > acyl-CoA:lysophosphatidylcholine acyltransferase (2):
- MSTRG.1894
- MSTRG.25577

Lipid metabolism > glycerolipid biosynthesis > phosphatidylcholine > phosphatidylcholine:diacylglycerol cholinephosphotransferase (PDCT) (1):
- MSTRG.11142
